phaeogem Halopteris paniculata: ergosterol biosynthesis II
Organism: Halopteris paniculata
3 reactions and 5 genes.

1. RXN-13883
   fungisterol + 2 a ferrocytochrome b5 + dioxygen + 2 H+ => ergosta-5,7-dienol + 2 a ferricytochrome b5 + 2 H2O  (cytosol)
   Genes: (H_paniculata_contig892_16797_1) or (H_paniculata_contig22956_6151_1)

2. RXN-20445
   4α, 14α-dimethyl ergosta-8,25(27)-dienol + 3 a reduced [NADPH-hemoprotein reductase] + 3 dioxygen => 4α-methyl ergosta-8,14,25(27)-trienol + formate + 3 an oxidized [NADPH-hemoprotein reductase] + 4 H2O + H+  (cytosol)
   Genes: H_paniculata_contig962_17318_1

3. RXN-20446
   4α-methyl ergosta-8,14,25(27)-trienol + NADPH + H+ => 4α-methyl ergosta-8,25(27)-dienol + NADP+  (cytosol)
   Genes: (H_paniculata_contig3196_8602_1) or (H_paniculata_contig12_1272_1)